XMP biosynthesis via de novo pathway in Flavobacterium johnsoniae

Class: Purine metabolism. Proteins placed by automatic annotation (unreviewed entries).

Sub-pathway: XMP from IMP
Step 1 of 1: IMP dehydrogenase (EC 1.1.1.205). Genes: guaB (BKM63_12145, A0A1J7BRQ5)
  IMP + NAD(+) + H2O = XMP + NADH + H(+) [RHEA:11708]
